RrC5257_p1 targets
Raphanus raphanistrum, PlantRegMap

Method: promoter scan with the factor's binding motif, no further support

Genes with the motif in their promoter (1357):
RrC27775_p1, RrC18015_p1, RrC2168_p4, RrC12771_p1, RrC1302_p3, RrC784_p2, RrC10568_p1, RrC10_p8, RrC3930_p1, RrC16458_p1, RrC10139_p1, RrC21243_p1, RrC32170_p1, RrC24333_p1, RrC581_p2, RrC3648_p1, RrC1804_p1, RrC25_p2, RrC2063_p2, RrC10562_p1, RrC34366_p1, RrC19562_p1, RrC12661_p2, RrC8905_p2, RrC787_p6,
RrC14029_p1, RrC901_p7, RrC7036_p2, RrC897_p2, RrC6737_p2, RrC2595_p2, RrC2516_p1, RrC8278_p1, RrC1622_p4, RrC10592_p3, RrC315_p5, RrC1896_p6, RrC18908_p1, RrC321_p2, RrC2050_p1, RrC1825_p2, RrC44_p7, RrC12283_p3, RrC19928_p1, RrC6082_p2, RrC7420_p1, RrC7660_p1, RrC163_p1, RrC9075_p4, RrC1174_p6,
RrC4706_p4, RrC51379_p1, RrC3919_p3, RrC5073_p1, RrC21145_p1, RrC14481_p1, RrC2188_p1, RrC52_p6, RrC56336_p1, RrC21483_p1, RrC136_p8, RrC195_p7, RrC3400_p3, RrC13388_p1, RrC2093_p2, RrC1097_p3, RrC14265_p1, RrC4643_p2, RrC698_p1, RrC5585_p3, RrC4359_p1, RrC3719_p1, RrC16238_p1, RrC3346_p2, RrC18181_p1,
RrC5713_p1, RrC334_p4, RrC5338_p2, RrC3820_p2, RrC4911_p2, RrC1209_p2, RrC4856_p1, RrC20528_p1, RrC350_p11, RrC211_p2, RrC21645_p2, RrC18319_p1, RrC12576_p2, RrC654_p6, RrC2823_p1, RrC1234_p1, RrC3058_p4, RrC3077_p3, RrC29514_p1, RrC12096_p1, RrC12954_p1, RrC3351_p1, RrC937_p7, RrC29416_p1, RrC241_p1,
RrC578_p6, RrC4607_p1, RrC3914_p1, RrC170_p12, RrC1869_p6, RrC894_p4, RrC5241_p1, RrC8063_p1, RrC9_p3, RrC16806_p2, RrC3771_p2, RrC228_p4, RrC2713_p5, RrC1369_p2, RrC629_p2, RrC3310_p3, RrC39503_p1, RrC8_p5, RrC3869_p2, RrC18792_p1, RrC3946_p5, RrC2388_p6, RrC15742_p1, RrC20_p15, RrC4474_p3,
RrC2804_p6, RrC1123_p3, RrC4214_p2, RrC19126_p1, RrC31_p7, RrC441_p9, RrC1260_p4, RrC5945_p2, RrC17114_p1, RrC53_p4, RrC419_p2, RrC20759_p1, RrC563_p6, RrC10634_p2, RrC1879_p2, RrC145_p1, RrC12184_p1, RrC1117_p6, RrC1519_p2, RrC2144_p2, RrC10868_p1, RrC43_p5, RrC22326_p1, RrC5775_p4, RrC6312_p1,
RrC327_p7, RrC5623_p1, RrC3572_p2, RrC7329_p2, RrC6562_p1, RrC966_p1, RrC5074_p1, RrC10266_p1, RrC536_p5, RrC8470_p1, RrC2773_p7, RrC134_p4, RrC24181_p1, RrC5349_p1, RrC2403_p1, RrC42878_p1, RrC2649_p1, RrC4058_p1, RrC17794_p1, RrC6468_p4, RrC18965_p1, RrC4584_p3, RrC778_p3, RrC1637_p2, RrC110_p5,
RrC2024_p2, RrC15596_p2, RrC6564_p1, RrC1467_p2, RrC429_p5, RrC22195_p2, RrC661_p2, RrC3297_p2, RrC16115_p2, RrC574_p2, RrC7504_p3, RrC18400_p2, RrC9107_p1, RrC15578_p1, RrC1417_p2, RrC486_p2, RrC15452_p1, RrC6373_p1, RrC2018_p4, RrC37080_p1, RrC164_p4, RrC4790_p4, RrC2454_p2, RrC13123_p1, RrC2123_p3,
RrC27374_p1, RrC15304_p2, RrC2549_p1, RrC6127_p3, RrC2691_p3, RrC1083_p3, RrC3103_p2, RrC16214_p1, RrC321_p3, RrC11108_p1, RrC37967_p1, RrC176_p6, RrC301_p3, RrC2611_p5, RrC9558_p1, RrC147_p6, RrC165_p6, RrC3308_p1, RrC7281_p2, RrC7819_p1, RrC2500_p1, RrC8541_p1, RrC5892_p4, RrC523_p7, RrC3826_p1,
RrC4858_p1, RrC38203_p1, RrC4561_p3, RrC6873_p3, RrC2196_p2, RrC371_p5, RrC4923_p2, RrC6611_p1, RrC3612_p2, RrC10851_p1, RrC7556_p4, RrC272_p5, RrC7857_p1, RrC13366_p1, RrC32368_p1, RrC4780_p5, RrC1020_p6, RrC5009_p1, RrC29647_p1, RrC1281_p6, RrC14123_p2, RrC11742_p1, RrC6424_p1, RrC8339_p1, RrC5546_p1,
RrC24837_p1, RrC2978_p3, RrC1383_p1, RrC1687_p2, RrC2421_p2, RrC739_p2, RrC5946_p1, RrC10895_p1, RrC51619_p1, RrC262_p8, RrC14886_p1, RrC192_p9, RrC42_p4, RrC14814_p1, RrC4671_p1, RrC1695_p2, RrC556_p9, RrC6302_p1, RrC2036_p2, RrC6826_p2, RrC1734_p3, RrC4055_p2, RrC740_p5, RrC7450_p2, RrC1357_p3,
RrC15648_p1, RrC3407_p2, RrC1_p4, RrC976_p4, RrC858_p3, RrC10320_p1, RrC49911_p1, RrC23459_p2, RrC808_p5, RrC9679_p1, RrC5606_p3, RrC5748_p1, RrC14697_p2, RrC644_p4, RrC437_p1, RrC10304_p2, RrC8_p13, RrC9878_p1, RrC30549_p1, RrC1800_p1, RrC154_p8, RrC32493_p1, RrC3898_p1, RrC47120_p1, RrC123_p3,
RrC1153_p6, RrC8036_p3, RrC4518_p3, RrC1987_p5, RrC15413_p1, RrC1385_p1, RrC6268_p1, RrC428_p1, RrC1754_p4, RrC3728_p1, RrC2331_p1, RrC580_p2, RrC1406_p6, RrC7020_p2, RrC5085_p1, RrC4649_p3, RrC24348_p1, RrC30812_p1, RrC1244_p4, RrC963_p3, RrC5198_p1, RrC11169_p1, RrC4823_p2, RrC13338_p3, RrC736_p6,
RrC864_p4, RrC175_p3, RrC5778_p1, RrC817_p4, RrC11059_p1, RrC1937_p2, RrC6522_p3, RrC860_p3, RrC6452_p4, RrC6056_p1, RrC121_p3, RrC3674_p1, RrC2323_p1, RrC8907_p2, RrC13272_p1, RrC13824_p1, RrC8820_p2, RrC3601_p5, RrC368_p6, RrC3061_p6, RrC4130_p2, RrC2084_p1, RrC83_p8, RrC17242_p2, RrC2379_p2,
RrC4505_p2, RrC4556_p4, RrC4332_p2, RrC5137_p2, RrC19969_p2, RrC13385_p2, RrC4945_p2, RrC42_p5, RrC3440_p3, RrC806_p8, RrC757_p1, RrC736_p1, RrC3683_p3, RrC2481_p4, RrC1100_p5, RrC1378_p4, RrC7520_p1, RrC18754_p1, RrC2044_p2, RrC2611_p4, RrC12333_p1, RrC1325_p6, RrC15765_p2, RrC52_p7, RrC2132_p4,
RrC656_p1, RrC790_p2, RrC1635_p4, RrC159_p5, RrC19802_p1, RrC7580_p1, RrC146_p10, RrC13472_p3, RrC9894_p2, RrC10736_p1, RrC1610_p3, RrC4399_p1, RrC6923_p1, RrC3255_p2, RrC5116_p1, RrC573_p5, RrC2111_p4, RrC200_p6, RrC15056_p1, RrC2441_p5, RrC257_p1, RrC4172_p1, RrC164_p7, RrC3335_p5, RrC669_p7,
RrC1592_p3, RrC1824_p1, RrC2247_p2, RrC7780_p2, RrC3203_p2, RrC9953_p1, RrC11614_p1, RrC7646_p1, RrC3771_p3, RrC23_p4, RrC809_p3, RrC472_p2, RrC21894_p1, RrC23477_p1, RrC3027_p1, RrC8176_p2, RrC3763_p2, RrC684_p3, RrC4197_p1, RrC2501_p2, RrC5805_p1, RrC284_p7, RrC86_p12, RrC12791_p1, RrC946_p6,
RrC1360_p5, RrC5606_p2, RrC233_p2, RrC17600_p1, RrC237_p3, RrC221_p4, RrC1107_p1, RrC1837_p1, RrC5759_p1, RrC1820_p2, RrC20008_p1, RrC24_p8, RrC15572_p2, RrC5767_p1, RrC250_p1, RrC9709_p1, RrC7905_p1, RrC5226_p1, RrC3457_p1, RrC1110_p1, RrC360_p6, RrC9114_p2, RrC21419_p1, RrC3657_p4, RrC4728_p1,
RrC968_p1, RrC2577_p1, RrC10931_p2, RrC636_p2, RrC28757_p1, RrC1011_p5, RrC629_p4, RrC4604_p3, RrC5390_p1, RrC6260_p3, RrC11908_p2, RrC2654_p1, RrC718_p2, RrC23019_p1, RrC1822_p7, RrC13448_p1, RrC10954_p1, RrC2752_p2, RrC233_p6, RrC17895_p1, RrC744_p1, RrC806_p7, RrC797_p1, RrC707_p3, RrC8980_p1,
RrC1340_p3, RrC1071_p3, RrC8501_p1, RrC493_p2, RrC1963_p5, RrC4013_p2, RrC1082_p4, RrC21801_p1, RrC6861_p4, RrC392_p5, RrC727_p4, RrC2964_p4, RrC842_p2, RrC244_p4, RrC975_p2, RrC7885_p1, RrC1526_p3, RrC11895_p1, RrC4263_p2, RrC28987_p1, RrC2010_p1, RrC3338_p1, RrC4673_p2, RrC2436_p2, RrC5405_p2,
RrC1798_p3, RrC2669_p1, RrC1314_p2, RrC4357_p3, RrC64_p2, RrC13103_p2, RrC5245_p2, RrC24_p3, RrC26911_p1, RrC2020_p4, RrC425_p3, RrC9695_p2, RrC9786_p1, RrC6210_p3, RrC721_p1, RrC11330_p2, RrC6150_p1, RrC952_p6, RrC5045_p3, RrC12895_p1, RrC14626_p1, RrC1046_p2, RrC8815_p2, RrC345_p2, RrC257_p7,
RrC6993_p1, RrC193_p5, RrC684_p6, RrC877_p3, RrC842_p6, RrC10043_p2, RrC26088_p1, RrC1436_p5, RrC8642_p1, RrC9594_p1, RrC3689_p1, RrC6268_p2, RrC12150_p1, RrC14324_p2, RrC6480_p3, RrC5875_p1, RrC5428_p2, RrC9750_p1, RrC48_p3, RrC1446_p4, RrC6475_p5, RrC740_p6, RrC12709_p2, RrC185_p4, RrC2052_p2,
RrC2626_p4, RrC5036_p2, RrC5132_p3, RrC3165_p2, RrC937_p8, RrC3041_p2, RrC150_p5, RrC2625_p4, RrC445_p7, RrC1061_p3, RrC9879_p1, RrC19246_p2, RrC14973_p1, RrC606_p9, RrC2595_p3, RrC469_p5, RrC8205_p1, RrC1904_p2, RrC3292_p1, RrC538_p7, RrC641_p5, RrC1421_p2, RrC315_p4, RrC2160_p3, RrC486_p3,
RrC933_p2, RrC4880_p2, RrC3826_p3, RrC647_p8, RrC20593_p1, RrC12404_p1, RrC1492_p1, RrC11797_p2, RrC44_p3, RrC1327_p2, RrC834_p4, RrC11627_p1, RrC9816_p2, RrC2910_p1, RrC4685_p3, RrC7774_p1, RrC3872_p1, RrC306_p5, RrC1100_p4, RrC29_p7, RrC4567_p1, RrC8_p12, RrC1672_p4, RrC130_p9, RrC14092_p1,
RrC2333_p4, RrC8156_p1, RrC638_p3, RrC2117_p6, RrC15946_p1, RrC6965_p2, RrC11700_p3, RrC1205_p4, RrC20866_p1, RrC1350_p1, RrC14426_p1, RrC876_p1, RrC1881_p4, RrC1029_p3, RrC10438_p2, RrC4856_p2, RrC18805_p1, RrC1024_p6, RrC9695_p3, RrC1712_p2, RrC2408_p2, RrC879_p4, RrC33619_p1, RrC117_p7, RrC1273_p4,
RrC1959_p2, RrC22_p7, RrC7309_p3, RrC11514_p1, RrC9508_p1, RrC7320_p1, RrC213_p3, RrC2906_p1, RrC14533_p1, RrC58_p4, RrC1167_p7, RrC39070_p1, RrC13935_p1, RrC2598_p3, RrC4457_p3, RrC25493_p1, RrC1817_p3, RrC881_p1, RrC1067_p1, RrC1617_p1, RrC17479_p1, RrC382_p3, RrC892_p4, RrC61_p10, RrC17178_p1,
RrC4925_p4, RrC3173_p1, RrC1900_p3, RrC9009_p1, RrC4955_p1, RrC14147_p1, RrC2755_p3, RrC257_p4, RrC1198_p4, RrC9847_p6, RrC12855_p1, RrC10259_p2, RrC1087_p3, RrC4085_p2, RrC4581_p3, RrC1847_p2, RrC2353_p4, RrC2065_p3, RrC352_p4, RrC425_p10, RrC3_p7, RrC6893_p1, RrC3946_p6, RrC3231_p4, RrC12253_p2,
RrC2123_p4, RrC11948_p2, RrC9908_p2, RrC10405_p2, RrC10256_p2, RrC946_p1, RrC549_p5, RrC490_p5, RrC6179_p1, RrC595_p5, RrC24757_p2, RrC15322_p1, RrC27758_p1, RrC537_p3, RrC2908_p3, RrC13315_p1, RrC28815_p1, RrC7439_p2, RrC946_p5, RrC656_p5, RrC538_p6, RrC15978_p1, RrC8639_p1, RrC23580_p1, RrC5165_p1,
RrC4894_p1, RrC7982_p1, RrC4_p17, RrC1059_p1, RrC11259_p2, RrC738_p2, RrC1214_p2, RrC6984_p1, RrC3133_p1, RrC62_p4, RrC3054_p2, RrC4739_p1, RrC7849_p1, RrC2250_p1, RrC7677_p3, RrC9370_p1, RrC10405_p1, RrC6780_p2, RrC5016_p2, RrC4157_p1, RrC1897_p3, RrC18000_p1, RrC1984_p2, RrC13480_p1, RrC21194_p1,
RrC10016_p1, RrC1881_p5, RrC7163_p1, RrC13602_p2, RrC509_p4, RrC14060_p1, RrC17619_p1, RrC6452_p3, RrC9598_p1, RrC2608_p5, RrC18165_p1, RrC24668_p1, RrC4667_p2, RrC18_p1, RrC2341_p3, RrC18250_p1, RrC4282_p1, RrC5750_p1, RrC1089_p5, RrC10216_p1, RrC762_p1, RrC2078_p1, RrC38_p12, RrC17346_p1, RrC10585_p2,
RrC25238_p2, RrC1235_p4, RrC15660_p1, RrC129_p2, RrC97_p8, RrC8003_p1, RrC9372_p1, RrC15407_p1, RrC1719_p4, RrC590_p9, RrC8801_p2, RrC15477_p1, RrC9402_p1, RrC3638_p1, RrC4514_p2, RrC12416_p1, RrC29277_p1, RrC945_p1, RrC4789_p1, RrC1744_p3, RrC4924_p1, RrC23589_p1, RrC5161_p2, RrC3159_p3, RrC10382_p2,
RrC285_p8, RrC4729_p2, RrC29754_p1, RrC797_p4, RrC167_p8, RrC5351_p2, RrC1738_p4, RrC3552_p2, RrC1821_p3, RrC13710_p2, RrC2852_p2, RrC4934_p1, RrC255_p5, RrC745_p7, RrC3992_p1, RrC653_p4, RrC1089_p6, RrC611_p2, RrC7228_p1, RrC10963_p1, RrC30851_p1, RrC2935_p4, RrC1214_p1, RrC8403_p1, RrC2790_p4,
RrC2866_p2, RrC1526_p1, RrC2978_p4, RrC64_p3, RrC8057_p3, RrC5282_p2, RrC3090_p1, RrC497_p4, RrC4474_p2, RrC11590_p1, RrC834_p3, RrC1066_p4, RrC1822_p1, RrC30180_p1, RrC1930_p5, RrC2908_p2, RrC1354_p2, RrC8752_p1, RrC4917_p3, RrC55617_p1, RrC6068_p1, RrC685_p2, RrC1178_p1, RrC7276_p1, RrC740_p1,
RrC146_p6, RrC9746_p1, RrC5421_p1, RrC24733_p1, RrC4834_p2, RrC13913_p1, RrC24974_p1, RrC1636_p2, RrC3325_p2, RrC4737_p2, RrC9113_p1, RrC12456_p1, RrC12292_p1, RrC48_p8, RrC17_p13, RrC974_p7, RrC164_p8, RrC16113_p2, RrC1018_p3, RrC598_p6, RrC3743_p1, RrC22421_p1, RrC910_p2, RrC4356_p2, RrC5199_p3,
RrC5867_p2, RrC11110_p1, RrC6787_p1, RrC2551_p1, RrC456_p5, RrC1385_p2, RrC19914_p1, RrC549_p4, RrC4188_p1, RrC25739_p1, RrC1125_p1, RrC1777_p2, RrC10890_p1, RrC3561_p5, RrC25887_p1, RrC6375_p3, RrC1355_p1, RrC2494_p1, RrC1280_p3, RrC4729_p4, RrC414_p9, RrC7014_p2, RrC10334_p2, RrC1056_p4, RrC575_p11,
RrC27_p5, RrC7095_p1, RrC1401_p1, RrC17577_p1, RrC3701_p2, RrC23820_p1, RrC2238_p4, RrC2250_p3, RrC764_p7, RrC3234_p2, RrC7095_p2, RrC125_p1, RrC1844_p5, RrC9464_p1, RrC4411_p3, RrC7463_p1, RrC469_p6, RrC1819_p3, RrC1770_p2, RrC3893_p2, RrC10050_p1, RrC360_p7, RrC533_p5, RrC30951_p1, RrC636_p8,
RrC15328_p2, RrC3301_p4, RrC4663_p5, RrC3480_p4, RrC94_p8, RrC768_p5, RrC13014_p1, RrC6537_p1, RrC2755_p2, RrC1866_p4, RrC1143_p4, RrC1592_p4, RrC539_p8, RrC1850_p3, RrC79_p2, RrC1747_p1, RrC3918_p1, RrC463_p3, RrC990_p5, RrC9711_p2, RrC1548_p4, RrC242_p2, RrC4022_p4, RrC1281_p4, RrC2823_p2,
RrC1133_p4, RrC41_p3, RrC1812_p3, RrC10403_p1, RrC8498_p2, RrC1691_p2, RrC1298_p1, RrC5580_p2, RrC3836_p3, RrC14039_p1, RrC14305_p1, RrC9481_p2, RrC10847_p2, RrC16687_p1, RrC1446_p7, RrC8209_p2, RrC12907_p2, RrC495_p7, RrC6438_p1, RrC6091_p2, RrC14852_p1, RrC16640_p1, RrC664_p1, RrC9929_p1, RrC2598_p2,
RrC2266_p2, RrC275_p1, RrC4304_p3, RrC5365_p4, RrC1177_p4, RrC976_p6, RrC1037_p4, RrC10049_p1, RrC54178_p1, RrC29559_p1, RrC7612_p2, RrC544_p7, RrC5002_p2, RrC6054_p3, RrC9135_p2, RrC20286_p1, RrC544_p3, RrC5957_p2, RrC35682_p1, RrC4365_p2, RrC3735_p7, RrC645_p5, RrC17673_p1, RrC3583_p1, RrC9593_p1,
RrC109_p4, RrC6010_p2, RrC12493_p1, RrC3885_p2, RrC3115_p2, RrC834_p5, RrC4846_p1, RrC18822_p1, RrC28718_p1, RrC5367_p3, RrC1006_p4, RrC842_p5, RrC3739_p3, RrC11711_p2, RrC30013_p1, RrC376_p1, RrC328_p1, RrC591_p8, RrC3543_p2, RrC2287_p3, RrC517_p3, RrC14285_p1, RrC1095_p6, RrC6_p7, RrC815_p1,
RrC14869_p1, RrC946_p3, RrC13169_p1, RrC4505_p3, RrC3229_p2, RrC1056_p1, RrC1283_p4, RrC1519_p1, RrC4038_p3, RrC2569_p2, RrC3020_p2, RrC806_p5, RrC1346_p3, RrC13752_p1, RrC10654_p3, RrC23680_p1, RrC1482_p4, RrC8400_p1, RrC1545_p4, RrC4623_p2, RrC19_p7, RrC536_p3, RrC6399_p2, RrC4764_p2, RrC21035_p1,
RrC19877_p1, RrC10638_p1, RrC997_p4, RrC10501_p2, RrC1957_p2, RrC21024_p1, RrC1095_p7, RrC492_p5, RrC3270_p2, RrC3648_p6, RrC4493_p1, RrC2705_p5, RrC3899_p3, RrC6794_p1, RrC8289_p1, RrC470_p3, RrC1258_p3, RrC59_p1, RrC3674_p2, RrC1333_p5, RrC3679_p1, RrC9435_p1, RrC832_p1, RrC1008_p1, RrC2762_p2,
RrC2699_p1, RrC8537_p2, RrC3058_p5, RrC19_p1, RrC4789_p2, RrC1432_p3, RrC127_p5, RrC10386_p1, RrC12109_p1, RrC2437_p4, RrC14292_p1, RrC24641_p1, RrC6439_p4, RrC6850_p2, RrC774_p1, RrC4737_p4, RrC27387_p1, RrC14779_p1, RrC10256_p1, RrC11199_p1, RrC6968_p1, RrC5721_p3, RrC597_p6, RrC833_p5, RrC2661_p1,
RrC11795_p1, RrC4178_p3, RrC1213_p3, RrC1357_p2, RrC1150_p1, RrC5115_p2, RrC18931_p1, RrC21279_p1, RrC14530_p1, RrC2051_p2, RrC979_p1, RrC16576_p1, RrC723_p5, RrC15898_p1, RrC4102_p1, RrC7396_p2, RrC23797_p2, RrC9539_p1, RrC1326_p2, RrC14779_p2, RrC4905_p2, RrC17438_p1, RrC17834_p1, RrC16652_p1, RrC4878_p2,
RrC27733_p1, RrC800_p3, RrC9145_p1, RrC7072_p3, RrC7345_p2, RrC35616_p1, RrC7315_p1, RrC6226_p4, RrC21521_p2, RrC25244_p1, RrC9816_p1, RrC212_p6, RrC1182_p6, RrC2258_p4, RrC999_p2, RrC22286_p1, RrC912_p4, RrC18059_p1, RrC2859_p5, RrC35023_p1, RrC30084_p1, RrC117_p8, RrC7227_p1, RrC19019_p1, RrC2935_p3,
RrC17511_p1, RrC13921_p1, RrC582_p4, RrC1834_p1, RrC10454_p1, RrC6243_p1, RrC12582_p1, RrC1417_p1, RrC11475_p1, RrC13965_p1, RrC418_p10, RrC2959_p3, RrC685_p1, RrC19138_p1, RrC845_p4, RrC124_p2, RrC345_p1, RrC413_p7, RrC9577_p1, RrC19563_p1, RrC17465_p1, RrC31474_p1, RrC111_p4, RrC38669_p1, RrC11_p12,
RrC4585_p1, RrC3846_p1, RrC700_p6, RrC3317_p1, RrC1111_p3, RrC105_p8, RrC10700_p2, RrC3167_p1, RrC8856_p1, RrC13832_p1, RrC19994_p1, RrC11507_p2, RrC5139_p1, RrC1761_p2, RrC269_p10, RrC2960_p2, RrC1001_p1, RrC11333_p2, RrC2085_p1, RrC681_p5, RrC17279_p1, RrC113_p1, RrC34_p7, RrC1160_p1, RrC33807_p1,
RrC4613_p2, RrC11828_p1, RrC36137_p1, RrC3479_p3, RrC4825_p2, RrC8024_p1, RrC9374_p1, RrC2775_p1, RrC426_p5, RrC10998_p3, RrC69_p9, RrC12274_p1, RrC5148_p2, RrC14258_p1, RrC653_p3, RrC17325_p1, RrC262_p9, RrC21754_p1, RrC4166_p1, RrC3923_p1, RrC418_p4, RrC16960_p1, RrC2204_p2, RrC1023_p3, RrC39960_p1,
RrC10356_p2, RrC20442_p1, RrC12050_p2, RrC7026_p3, RrC4055_p1, RrC16367_p1, RrC27744_p1, RrC6156_p1, RrC6279_p3, RrC2477_p4, RrC12508_p1, RrC205_p10, RrC382_p4, RrC18071_p1, RrC2943_p2, RrC4613_p3, RrC11472_p2, RrC3583_p5, RrC87_p17, RrC8198_p1, RrC2814_p2, RrC351_p4, RrC16468_p1, RrC22257_p1, RrC3035_p2,
RrC9226_p2, RrC3166_p5, RrC29919_p1, RrC9342_p1, RrC23368_p1, RrC23889_p1, RrC8145_p1, RrC1332_p4, RrC6786_p2, RrC500_p2, RrC14650_p1, RrC1244_p5, RrC5549_p1, RrC644_p7, RrC25316_p1, RrC2479_p2, RrC17951_p2, RrC4013_p1, RrC3068_p2, RrC1504_p1, RrC1398_p2, RrC3970_p1, RrC4175_p3, RrC8723_p2, RrC8756_p2,
RrC80_p11, RrC1755_p5, RrC52854_p1, RrC2309_p1, RrC25083_p1, RrC26495_p1, RrC7380_p3, RrC841_p4, RrC11780_p1, RrC226_p5, RrC10191_p1, RrC289_p1, RrC6934_p2, RrC3285_p6, RrC12721_p1, RrC4949_p3, RrC39386_p1, RrC49658_p1, RrC19078_p2, RrC17922_p1, RrC8363_p2, RrC3603_p1, RrC15748_p2, RrC2268_p2, RrC16132_p1,
RrC1555_p2, RrC109_p9, RrC310_p10, RrC593_p2, RrC1179_p4, RrC6127_p2, RrC6336_p1, RrC5859_p3, RrC29857_p1, RrC6369_p1, RrC32147_p1, RrC2567_p1, RrC7_p3, RrC954_p2, RrC3306_p5, RrC2350_p1, RrC29242_p1, RrC2552_p1, RrC4188_p2, RrC665_p2, RrC6936_p1, RrC2575_p2, RrC7145_p1, RrC2884_p2, RrC10456_p1,
RrC9_p1, RrC19829_p1, RrC3142_p1, RrC2235_p1, RrC2383_p2, RrC977_p2, RrC159_p1, RrC218_p9, RrC16293_p1, RrC11100_p2, RrC4223_p3, RrC15491_p1, RrC3237_p1, RrC325_p4, RrC8058_p2, RrC14039_p2, RrC136_p9, RrC6346_p2, RrC2993_p2, RrC14131_p1, RrC834_p6, RrC8160_p1, RrC11017_p1, RrC11823_p1, RrC4007_p4,
RrC1910_p1, RrC3050_p4, RrC8919_p1, RrC9301_p2, RrC1198_p3, RrC11137_p2, RrC3868_p2, RrC5901_p2, RrC16479_p2, RrC3311_p4, RrC48_p2, RrC7698_p1, RrC1661_p3, RrC1590_p1, RrC2092_p1, RrC12897_p1, RrC3440_p4, RrC4896_p1, RrC3321_p2, RrC3375_p2, RrC1078_p5, RrC8779_p2, RrC11012_p1, RrC27087_p1, RrC30567_p1,
RrC12651_p1, RrC723_p4, RrC11176_p1, RrC22126_p1, RrC9665_p2, RrC5894_p2, RrC20513_p1
